D-Allulose Degradation (SMP0407729)

Organism: [Clostridium] innocuum 2959
Category: Metabolite Pathway / Metabolic
Propagated by homology from SMP0000845

Summary:
D-allose can be used as source of carbon for E.coli. D-allose is imported into E.coli by D-allose ABC transporter without phosphorylation. Allose-6-phosphate isomerase and allulose-6-phosphate 3-epimerase catalyze the remaining reactions resulting in D-allulose 6 phosphate and Beta-D-fructofuranose 6-phosphate respectively. Once Beta D fructofuranose 6-phosphate is synthesized, it can be used in the glycolysis and pyruvatedehydrogenase pathway.

Compounds and other labels in the diagram:
ABC Transporter; aldehydo-D-allose 6-phosphate; D-allopyranose; D-allulose 6-phosphate; Protein; β-D-fructofuranose 6-phosphate